A KEGG organism pathway
Organism: Oryza sativa japonica (Japanese rice) (Eukaryotes > Plants > Monocots > Grass family)
Projected from a reference pathway through KEGG orthologs, so not all of it need apply to this organism.

## Reactions
- Lactosylceramide => Globotriaosylceramide. UDP-D-galactose + Lactosylceramide <=> UDP + Globotriaosylceramide (R05960, EC 2.4.1.228). Catalysed by lactosylceramide 4-alpha-galactosyltransferase: 4336475.
- Globotriaosylceramide => Lactosylceramide. H2O + Globotriaosylceramide <=> D-Galactose + Lactosylceramide (R05961, EC 3.2.1.22). Catalysed by alpha-galactosidase: 4344290, 4348984, 4348988, 9269328.
- Globoside => Globotriaosylceramide. H2O + Globoside <=> N-Acetyl-D-galactosamine + Globotriaosylceramide (R05963, EC 3.2.1.52). Catalysed by hexosaminidase: 4324914, 4332084, 4337620, 4338802, 4343697.
- Globoside => IV4-alpha-Gal-Gb4Cer. UDP-D-galactose + Globoside <=> UDP + IV4-alpha-Gal-Gb4Cer (R11376, EC 2.4.1.228). Catalysed by lactosylceramide 4-alpha-galactosyltransferase: 4336475.
- NORint => NOR2 antigen. UDP-D-galactose + NORint <=> UDP + NOR2 antigen (R11377, EC 2.4.1.228). Catalysed by lactosylceramide 4-alpha-galactosyltransferase: 4336475.

## Compounds on the reference map, across all species
Lactosylceramide; Globotriaosylceramide; Globoside; Forssman antigen; IV3GalNAcb-Gb4Cer; Galactosylgloboside; Monosialylgalactosylgloboside; Globo-H; V3(NeuAc)2-Gb5Cer; (Gal)3 (GalNAc)1 (Glc)1 (Neu5Ac)2 (Cer)1; (Gal)3 (GalNAc)1 (Glc)1 (GlcNAc)1 (Cer)1; (Gal)4 (GalNAc)1 (Glc)1 (GlcNAc)1 (Cer)1; (Gal)4 (GalNAc)1 (Glc)1 (GlcNAc)1 (LFuc)1 (Cer)1; GalGb3Cer; (Gal)4 (Glc)1 (Cer)1; (Gal)5 (Glc)1 (Cer)1; Disialosylglobopentaosylceramide; iGb4-Cer; iGb3-Cer; Globo-A; (Gal)2 (GalNAc)2 (Glc)1 (Cer)1; IV4-alpha-Gal-Gb4Cer; NORint; NOR2 antigen; Globo-B

This pathway is Glycosphingolipid biosynthesis - globo and isoglobo series - Oryza sativa japonica (Japanese rice).
KEGG pathway osa00603
Class: Metabolism > Glycan biosynthesis and metabolism

## Related pathways
- Sphingolipid metabolism

## References
- Saito S et al. Human alpha2,3-sialyltransferase (ST3Gal II) is a stage-specific embryonic antigen-4 synthase. J Biol Chem 278:26474-9 (2003) doi:10.1074/jbc.M213223200
- Zhou D et al. The beta 1,3-galactosyltransferase beta 3GalT-V is a stage-specific embryonic antigen-3 (SSEA-3) synthase. J Biol Chem 275:22631-4 (2000) doi:10.1074/jbc.C000263200
- Kojima Y et al. Molecular cloning of globotriaosylceramide/CD77 synthase, aglycosyltransferase that initiates the synthesis of globo seriesglycosphingolipids. J Biol Chem 275:15152-6 (2000) doi:10.1074/jbc.M909620199
- Keusch JJ et al. Cloning of Gb3 synthase, the key enzyme in globo-series glycosphingolipidsynthesis, predicts a family of alpha 1, 4-glycosyltransferases conservedin plants, insects, and mammals. J Biol Chem 275:25315-21 (2000) doi:10.1074/jbc.M002630200
- Keusch JJ et al. Expression cloning of a new member of the ABO blood group glycosyltransferases, iGb3 synthase, that directs the synthesis of isoglobo-glycosphingolipids. J Biol Chem 275:25308-14 (2000) doi:10.1074/jbc.M002629200
